# Lysosome - Streptomyces vinaceusdrappus
KEGG pathway svq04142
Organism: Streptomyces vinaceusdrappus (Prokaryotes > Bacteria > Actinomycetota > Streptomyces)
Projected from a reference pathway through KEGG orthologs, so not all of it need apply to this organism.
Only part of this genome's gene assignments is listed here.
Class: Cellular Processes > Transport and catabolism

[Genes]
* N6Q81_28685: exo-alpha-sialidase [K01186; EC 3.2.1.18]
